S-adenosylmethioninamine biosynthesis in Cedecea lapagei

Class: Amine and polyamine biosynthesis. Proteins placed by automatic annotation (unreviewed entries).

Sub-pathway: S-adenosylmethioninamine from S-adenosyl-L-methionine
Step 1 of 1: adenosylmethionine decarboxylase (EC 4.1.1.50). Genes: speD (NCTC11466_03801, A0A447V6J4)
  S-adenosyl-L-methionine + H(+) = S-adenosyl 3-(methylsulfanyl)propylamine + CO2 [RHEA:15981]
